A KEGG organism pathway
Organism: Strix uralensis (Ural owl) (Eukaryotes > Animals > Birds > Strigiformes)
The steps and any description are KEGG's general ones. This genome's genes are matched to them by orthology.
Only part of this genome's gene assignments is listed here.

[Reactions]
  2-Aminoethylphosphonate => CMP-2-aminoethylphosphonate. CTP + 2-Aminoethylphosphonate <=> Diphosphate + CMP-2-aminoethylphosphonate (R04247, EC 2.7.7.14). Catalysed by ethanolamine-phosphate cytidylyltransferase: PCYT2 (141952353).
  CMP-2-aminoethylphosphonate => Diacylglyceryl-2-aminoethylphosphonate. CMP-2-aminoethylphosphonate + 1,2-Diacyl-sn-glycerol <=> CMP + Diacylglyceryl-2-aminoethylphosphonate (R04920, EC 2.7.8.1). Catalysed by ethanolaminephosphotransferase: SELENOI (141940406), 141948307; choline/ethanolamine phosphotransferase: CEPT1 (141954273).
  N-Trimethyl-2-aminoethylphosphonate => CMP-N-trimethyl-2-aminoethylphosphonate. CTP + N-Trimethyl-2-aminoethylphosphonate <=> Diphosphate + CMP-N-trimethyl-2-aminoethylphosphonate (R02590, EC 2.7.7.15). Catalysed by choline-phosphate cytidylyltransferase: PCYT1B (141939240), PCYT1A (141946929).
  CMP-N-trimethyl-2-aminoethylphosphonate => Diacylglyceryl-N-trimethyl-2-aminoethylphosphonate. CMP-N-trimethyl-2-aminoethylphosphonate + 1,2-Diacyl-sn-glycerol <=> CMP + Diacylglyceryl-N-trimethyl-2-aminoethylphosphonate (R04922, EC 2.7.8.2). Catalysed by choline/ethanolamine phosphotransferase: CEPT1.

Name of this pathway: Phosphonate and phosphinate metabolism - Strix uralensis (Ural owl)
KEGG pathway sura00440
Class: Metabolism > Metabolism of other amino acids
